Pathway: Integrated stress response (ISR) signaling pathway - Phaeobacter piscinae
KEGG pathway ppic04156
Organism: Phaeobacter piscinae (Prokaryotes > Bacteria > Alphaproteobacteria > Phaeobacter)
Genes are placed on KEGG's reference pathway by orthology. The organism may not use every step.
Class: Cellular Processes > Cell growth and death

Genes
* PhaeoP14_00017: tRNA-Met [K14230]
* PhaeoP14_01243: tRNA-Met [K14230]
* PhaeoP14_02322: tRNA-Met [K14230]
* PhaeoP14_02633: tRNA-Met [K14230]
* PhaeoP14_02802: tRNA-Met [K14230]
* PhaeoP14_03033: tRNA-Met [K14230]
* dnaK (PhaeoP14_03260): chaperone protein DnaK [K04043]
* groL (PhaeoP14_02278): 60 kDa chaperonin [K04077; EC 5.6.1.7]
* chaC (PhaeoP14_02306): putative cation transport protein ChaC [K07232; EC 4.3.2.7]
* PhaeoP14_03550: putative cation transort protein [K07232; EC 4.3.2.7]
